Organism: Manihot esculenta
Source: MapMan bin assignment (MapMan store resource 540)

Genes assigned to this bin (11):
LOC110601315, LOC110606059, LOC110607112, LOC110609403, LOC110609472, LOC110610249, LOC110613273, LOC110615974, LOC110626748, LOC110628528, LOC110630040

MapMan bin: Solute transport > carrier-mediated transport > DMT superfamily > NST-TPT group > nucleotide sugar transporter (URGT/UXT)
Identifier: 24.2.1.1.3
Parent bin: Solute transport > carrier-mediated transport > DMT superfamily > NST-TPT group
